EMBL GEMs Kibdelosporangium aridum DSM 43828: Arginine and proline metabolism
Organism: Kibdelosporangium aridum DSM 43828
40 reactions and 47 genes.
The model file names no subsystems; reactions are grouped by the subsystem or pathway that their identifiers have in BiGG, VMH, KEGG or MetaCyc, so a group may be only a fragment of its pathway.

1. Acetylornithine deacetylase, EC 3.5.1.16
   N2-Acetyl-L-ornithine + H2O -> Acetate + Ornithine  (cytosol)
   Genes: WP_084425225.1 or WP_084425611.1

2. Ornithine carbamoyltransferase, EC 2.1.3.3
   Carbamoyl phosphate + Ornithine <-> L-Citrulline + H+ + Phosphate  (cytosol)
   Genes: WP_084432750.1

3. Argininosuccinate synthase, EC 6.3.4.5
   L-Aspartate + ATP + L-Citrulline -> AMP + N(omega)-(L-Arginino)succinate + H+ + Diphosphate  (cytosol)
   Genes: WP_084429091.1

4. Argininosuccinate lyase, EC 4.3.2.1
   N(omega)-(L-Arginino)succinate <-> L-Arginine + Fumarate  (cytosol)
   Genes: WP_084429091.1 or WP_084432752.1

5. Arginine decarboxylase, EC 4.1.1.19
   L-Arginine + H+ -> Agmatine + CO2  (cytosol)
   Genes: WP_084429965.1

6. Agmatinase, EC 3.5.3.11
   Agmatine + H2O -> Putrescine + Urea  (cytosol)
   Genes: WP_084424435.1 or WP_084430676.1 or WP_084430990.1

7. Putrescine Transaminase, EC 2.6.1.82
   2-Oxoglutarate + Putrescine -> 4-Aminobutanal + L-Glutamate  (cytosol)

8. Aminobutyraldehyde dehydrogenase, EC 1.2.1.3
   4-Aminobutanal + H2O + NAD+ -> 4-Aminobutanoate + 2 H+ + NADH  (cytosol)
   Genes: WP_084426084.1 or WP_084430371.1

9. 4-aminobutyrate transaminase, EC 2.6.1.19
   4-Aminobutanoate + 2-Oxoglutarate -> L-Glutamate + Succinic semialdehyde  (cytosol)
   Genes: WP_084432889.1

10. N-acetylglutamate synthase, EC 2.3.1.1
   Acetyl-CoA + L-Glutamate -> N-Acetyl-L-glutamate + CoA + H+  (cytosol)
   Genes: WP_051896466.1 or WP_084432748.1

11. Acetylglutamate kinase, EC 2.7.2.8
   N-Acetyl-L-glutamate + ATP -> N-Acetyl-L-glutamyl 5-phosphate + ADP  (cytosol)
   Genes: WP_033391170.1 or WP_084435036.1

12. N-acetyl-g-glutamyl-phosphate reductase, EC 1.2.1.38
   N-Acetyl-L-glutamate 5-semialdehyde + NADP+ + Phosphate <-> N-Acetyl-L-glutamyl 5-phosphate + H+ + NADPH  (cytosol)
   Genes: WP_033389772.1 or WP_033391168.1

13. Acetylornithine transaminase, EC 2.6.1.11
   N2-Acetyl-L-ornithine + 2-Oxoglutarate <-> N-Acetyl-L-glutamate 5-semialdehyde + L-Glutamate  (cytosol)
   Genes: WP_084432749.1

14. N-acetylornithine deacetylase
   N-Acetyl-L-glutamate 5-semialdehyde + H2O -> Acetate + L-Glutamate 5-semialdehyde  (cytosol)
   Genes: WP_084425225.1 or WP_084425611.1

15. L-glutamate 5-semialdehyde dehydratase (spontaneous)
   L-Glutamate 5-semialdehyde -> 1-Pyrroline-5-carboxylate + H+ + H2O  (cytosol)
   Genes: none (spontaneous)

16. 1-pyrroline-5-carboxylate dehydrogenase, EC 1.5.1.12
   1-Pyrroline-5-carboxylate + 2 H2O + NAD+ -> L-Glutamate + H+ + NADH  (cytosol)
   Genes: WP_084430916.1

17. Glutamate 5-kinase, EC 2.7.2.11
   ATP + L-Glutamate -> ADP + L-Glutamate 5-phosphate  (cytosol)
   Genes: WP_084434077.1

18. Glutamate-5-semialdehyde dehydrogenase, EC 1.2.1.41
   L-Glutamate 5-phosphate + H+ + NADPH -> L-Glutamate 5-semialdehyde + NADP+ + Phosphate  (cytosol)
   Genes: WP_084432919.1

19. Glutamate 5 semialdehyde dehydrogenase, EC 1.2.1.41
   L-Glutamate 5-phosphate + H+ + NADH -> L-Glutamate 5-semialdehyde + NAD+ + Phosphate  (cytosol)
   Genes: WP_084432919.1

20. 2-keto-4-methylthiobutyrate transamination, EC 2.6.1.5, 2.6.1.57
   L-Glutamate + 2-keto-4-methylthiobutyrate -> 2-Oxoglutarate + L-Methionine  (cytosol)
   Genes: WP_033387509.1

21. Ornithine transaminase, EC 2.6.1.13
   2-Oxoglutarate + Ornithine -> L-Glutamate + L-Glutamate 5-semialdehyde  (cytosol)
   Genes: WP_084432672.1

22. Pyrroline-5-carboxylate reductase, EC 1.5.1.2
   1-Pyrroline-5-carboxylate + 2 H+ + NADPH -> NADP+ + L-Proline  (cytosol)
   Genes: WP_084426531.1 or WP_084428964.1

23. Proline dehydrogenase, EC 1.5.99.8
   FAD + L-Proline -> 1-Pyrroline-5-carboxylate + FADH2 + H+  (cytosol)
   Genes: WP_084430915.1

24. Pyrroline-5-carboxylate reductase(nadh), EC 1.5.99.8
   1-Pyrroline-5-carboxylate + 2 H+ + NADH -> NAD+ + L-Proline  (cytosol)
   Genes: WP_084426531.1 or WP_084428964.1

25. Succinate-semialdehyde dehydrogenase (NAD), EC 1.2.1.24
   H2O + NAD+ + Succinic semialdehyde -> 2 H+ + NADH + Succinate  (cytosol)
   Genes: WP_084425094.1 or WP_084429350.1 or WP_084431713.1 or WP_084433971.1 or (WP_084425828.1 and WP_084430241.1)

26. Succinate-semialdehyde dehydrogenase (NADP), EC 1.2.1.79
   H2O + NADP+ + Succinic semialdehyde -> 2 H+ + NADPH + Succinate  (cytosol)
   Genes: WP_084425094.1 or WP_084425828.1 or WP_084426213.1 or WP_084430241.1 or WP_084431713.1 or WP_084433971.1 or WP_084434009.1 or (WP_084425828.1 and WP_084430241.1)

27. Spermidine synthase, EC 2.5.1.16
   S-Adenosylmethioninamine + Putrescine -> 5-Methylthioadenosine + H+ + Spermidine  (cytosol)
   Genes: WP_084428759.1

28. 5  methylthioadenosine phosphorylase, EC 2.4.2.28
   5-Methylthioadenosine + Phosphate -> Adenine + 5-Methylthio-5-deoxy-D-ribose 1-phosphate  (cytosol)

29. 5-methylthioribose-1-phosphate isomerase, EC 5.3.1.23
   5-Methylthio-5-deoxy-D-ribose 1-phosphate <-> 5-Methylthio-5-deoxy-D-ribulose 1-phosphate  (cytosol)
   Genes: WP_084428995.1

30. 5-Methylthio-5-deoxy-D-ribulose 1-phosphate dehydratase, EC 4.2.1.109
   5-Methylthio-5-deoxy-D-ribulose 1-phosphate -> H2O + 2,3-diketo-5-methylthio-1-phosphopentane  (cytosol)
   Genes: WP_084425806.1

31. 2 3 diketo 5 methylthio 1 phosphopentane degradation reaction
   3 H2O + 2,3-diketo-5-methylthio-1-phosphopentane -> Formate + 6 H+ + Phosphate + 2-keto-4-methylthiobutyrate  (cytosol)

32. L Arginine pyruvate transaminase, EC 2.6.1.84
   L-Arginine + Pyruvate <-> L-Alanine + 2-Oxoarginine  (cytosol)
   Genes: WP_084425158.1

33. Oxoarginine decarboxylase, EC 4.1.1.75
   H+ + 2-Oxoarginine -> CO2 + 4-Guanidinobutanal  (cytosol)
   Genes: WP_084432876.1

34. 4 Guanidinobutanoate, EC 1.2.1.54
   H2O + NAD+ + 4-Guanidinobutanal -> 2 H+ + NADH + 4 Guanidinobutanoate  (cytosol)

35. 4-Guanidinobutanoate amidinohydrolase, EC 3.5.3.7
   H2O + 4 Guanidinobutanoate -> 4-Aminobutanoate + Urea  (cytosol)
   Genes: WP_084430990.1

36. Ornithine cyclodeaminase, EC 4.3.1.12
   Ornithine -> Ammonium + L-Proline  (cytosol)
   Genes: WP_033380508.1 or WP_084424478.1 or WP_084434513.1

37. Ornithine Decarboxylase, EC 4.1.1.17
   H+ + Ornithine -> CO2 + Putrescine  (cytosol)
   Genes: WP_084429158.1 or WP_084429965.1

38. Adenosylmethionine decarboxylase, EC 4.1.1.50
   S-Adenosyl-L-methionine + H+ -> S-Adenosylmethioninamine + CO2  (cytosol)

39. Aminopeptidase (pro-gly)
   H2O + L-Prolinylglycine -> Glycine + L-Proline  (cytosol)
   Genes: WP_084432045.1

40. Carbamoyl-phosphate synthase (glutamine-hydrolysing), EC 6.3.5.5
   2 ATP + L-Glutamine + H2O + Bicarbonate -> 2 ADP + Carbamoyl phosphate + L-Glutamate + 2 H+ + Phosphate  (cytosol)
   Genes: WP_084430997.1 or WP_084430998.1

Genes: WP_084432889.1, WP_084426084.1, WP_084430371.1, WP_033391170.1, WP_084435036.1, WP_051896466.1, WP_084432748.1, WP_084425225.1, WP_084425611.1, WP_084432749.1, WP_084424435.1, WP_084430676.1, WP_084430990.1, WP_033389772.1, WP_033391168.1, WP_084432045.1, WP_084429965.1, WP_084429091.1, WP_084432752.1, WP_084425158.1, WP_084430997.1, WP_084430998.1, WP_084432919.1, WP_084434077.1, WP_084425806.1, WP_084428995.1, WP_084432876.1, WP_084432750.1, WP_033380508.1, WP_084424478.1, WP_084434513.1, WP_084429158.1, WP_084432672.1, WP_084430916.1, WP_084426531.1, WP_084428964.1, WP_084430915.1, WP_084428759.1, WP_084425094.1, WP_084429350.1, WP_084431713.1, WP_084433971.1, WP_084425828.1, WP_084430241.1, WP_084426213.1, WP_084434009.1, WP_033387509.1